# Glutathione metabolism - Pseudanabaenococcus habilitatus
KEGG pathway synp00480
Organism: Pseudanabaenococcus habilitatus (Prokaryotes > Bacteria > Cyanobacteriota > Pseudanabaenococcus)
Projected from a reference pathway through KEGG orthologs, so not all of it need apply to this organism.
Class: Metabolism > Metabolism of other amino acids

Reactions
* gamma-L-Glutamyl-L-cysteine => Glutathione. ATP + gamma-L-Glutamyl-L-cysteine + Glycine <=> ADP + Orthophosphate + Glutathione (R00497, EC 6.3.2.3). Catalysed by glutathione synthase: Syn7502_00904.
* Glutathione => Glutathione disulfide. Hydrogen peroxide + 2 Glutathione <=> Glutathione disulfide + 2 H2O (R00274, EC 1.11.1.9). Catalysed by glutathione peroxidase: Syn7502_02421.
* Cys-Gly => Glycine + L-Cysteine. Cys-Gly + H2O <=> L-Cysteine + Glycine (R00899, EC 3.4.11.1, 3.4.11.2). Catalysed by leucyl aminopeptidase: Syn7502_00334; aminopeptidase N: Syn7502_03030.
* RX + Glutathione => R-S-Glutathione. RX + Glutathione <=> Halide + R-S-Glutathione (R03522, EC 2.5.1.18). Catalysed by glutathione S-transferase: Syn7502_00849, Syn7502_01019, Syn7502_01332, Syn7502_02955.
* R-S-Cysteinylglycine => S-Substituted L-cysteine + Glycine. R-S-Cysteinylglycine + H2O <=> S-Substituted L-cysteine + Glycine (R04951, EC 3.4.11.1, 3.4.11.2). Catalysed by leucyl aminopeptidase: Syn7502_00334; aminopeptidase N: Syn7502_03030.
* NADP+ => NADPH. 6-Phospho-D-gluconate + NADP+ <=> D-Ribulose 5-phosphate + CO2 + NADPH + H+ (R01528, EC 1.1.1.44). Catalysed by 6-phosphogluconate dehydrogenase: Syn7502_02026.
* NADP+ => NADPH. beta-D-Glucose 6-phosphate + NADP+ <=> D-Glucono-1,5-lactone 6-phosphate + NADPH + H+ (R02736, EC 1.1.1.363, 1.1.1.49). Catalysed by glucose-6-phosphate 1-dehydrogenase: Syn7502_00994.
